FMN biosynthesis in Marinobacterium stanieri

Class: Cofactor biosynthesis. Proteins placed by automatic annotation (unreviewed entries).

Sub-pathway: FMN from riboflavin (ATP route)
Step 1 of 1: riboflavin kinase (EC 2.7.1.26); FAD synthase (EC 2.7.7.2). Genes: SAMN05421647_10985 (A0A1N6VSB3)
  riboflavin + ATP = FMN + ADP + H(+) [RHEA:14357]
  FMN + ATP + H(+) = FAD + diphosphate [RHEA:17237]
